Protein biosynthesis > translation initiation > Pre-Initiation Complex (PIC) module > eIF3 mRNA-to-PIC binding complex > component eIF3d
Micromonas commoda, MapMan bin assignment (PLAZA 5.0)

Identifier: 17.4.1.3.4
Parent bin: Protein biosynthesis > translation initiation > Pre-Initiation Complex (PIC) module > eIF3 mRNA-to-PIC binding complex

Genes assigned to this bin (1):
- MCO16G041
